Pathway: Glutathione metabolism - Bactrocera dorsalis (oriental fruit fly)
KEGG pathway bdr00480
Organism: Bactrocera dorsalis (oriental fruit fly) (Eukaryotes > Animals > Insects > Diptera)
Projected from a reference pathway through KEGG orthologs, so not all of it need apply to this organism.
Class: Metabolism > Metabolism of other amino acids

## Glutathione biosynthesis, glutamate => glutathione (module M00118, complete in this genome)
1. L-Glutamate => gamma-L-Glutamyl-L-cysteine. ATP + L-Glutamate + L-Cysteine <=> ADP + Orthophosphate + gamma-L-Glutamyl-L-cysteine (R00894, EC 6.3.2.2). Catalysed by glutamate---cysteine ligase catalytic subunit: 125778341, 105222212; glutamate---cysteine ligase regulatory subunit: Gclm (105229822).
2. gamma-L-Glutamyl-L-cysteine => Glutathione. ATP + gamma-L-Glutamyl-L-cysteine + Glycine <=> ADP + Orthophosphate + Glutathione (R00497, EC 6.3.2.3). Catalysed by glutathione synthase: 105222861.

## Further reactions
  5-Oxoproline => L-Glutamate. ATP + 5-Oxoproline + 2 H2O <=> ADP + Orthophosphate + L-Glutamate (R00251, EC 3.5.2.9). Catalysed by 5-oxoprolinase (ATP-hydrolysing): 105226813.
  Glutathione => Glutathione disulfide. Hydrogen peroxide + 2 Glutathione <=> Glutathione disulfide + 2 H2O (R00274, EC 1.11.1.9). Catalysed by glutathione peroxidase: Gtpx (105225028).
  Glutathione => Cys-Gly + L-Glutamate. Glutathione + H2O <=> Cys-Gly + L-Glutamate (R00494, EC 3.4.19.13). Catalysed by gamma-glutamyltranspeptidase / glutathione hydrolase / leukotriene-C4 hydrolase: 105228304, 105228305, 105221880, 105221878.
  Cys-Gly => Glycine + L-Cysteine. Cys-Gly + H2O <=> L-Cysteine + Glycine (R00899, EC 3.4.11.1, 3.4.11.2). Catalysed by leucyl aminopeptidase: Dip-B (105226341); aminopeptidase N: superdeath (105233734), 105233181, 105233182, 105230937; cytosol aminopeptidase: 105223934, 105223936, 105222860.
  Glutathione + L-Amino acid => (5-L-Glutamyl)-L-amino acid + Cys-Gly. Glutathione + L-Amino acid <=> Cys-Gly + (5-L-Glutamyl)-L-amino acid (R01262, EC 2.3.2.2). Catalysed by gamma-glutamyltranspeptidase / glutathione hydrolase / leukotriene-C4 hydrolase: 105228304, 105228305, 105221880, 105221878.
  RX + Glutathione => R-S-Glutathione. RX + Glutathione <=> Halide + R-S-Glutathione (R03522, EC 2.5.1.18). Catalysed by glutathione S-transferase: 105224879, 105222427, 105224880, 105234081, 105225812, 105225813, 105225816, GstD11 (105225821), 109579500, 105229690, 105225871, GstE11 (105227725), 105225840, 105225815, 125776420, 105225817, 125776447, GstT4 (105228298), 105228364, GstE13 (105222425), 125777830, 125775308, 109579784, GstT3 (105229461), 105229681, 105229682, 105229686, GstE10 (105229689), 105224881, GstE12 (105225466), 105222104; prostaglandin-H2 D-isomerase / glutathione transferase: GstS1 (105228691).
  R-S-Glutathione => R-S-Cysteinylglycine + L-Glutamate. R-S-Glutathione + H2O <=> R-S-Cysteinylglycine + L-Glutamate (R03916, EC 2.3.2.2). Catalysed by gamma-glutamyltranspeptidase / glutathione hydrolase / leukotriene-C4 hydrolase: 105228304, 105228305, 105221880, 105221878.
  R-S-Cysteinylglycine => S-Substituted L-cysteine + Glycine. R-S-Cysteinylglycine + H2O <=> S-Substituted L-cysteine + Glycine (R04951, EC 3.4.11.1, 3.4.11.2). Catalysed by leucyl aminopeptidase: Dip-B; aminopeptidase N: superdeath, 105233181, 105233182, 105230937; cytosol aminopeptidase: 105223934, 105223936, 105222860.
  Glutathione <=> Cys-Gly + 5-Oxoproline (R11861, EC 4.3.2.7). Catalysed by glutathione-specific gamma-glutamylcyclotransferase: 105227103, 105226750.
  Glutathione => Glutathione disulfide. 2 Glutathione + ROOH <=> Glutathione disulfide + H2O + ROH (R12578, EC 1.11.1.27). Catalysed by peroxiredoxin 6: Prx6a (105233966).
  Spermidine => Spermine. S-Adenosylmethioninamine + Spermidine <=> 5'-Methylthioadenosine + Spermine (R02869, EC 2.5.1.22). Catalysed by spermine synthase: Sms (125775281).
  Tryparedoxin => Tryparedoxin disulfide. 2'-Deoxyribonucleoside diphosphate + Tryparedoxin disulfide + H2O <=> Ribonucleoside diphosphate + Tryparedoxin (R08363, EC 1.17.4.1). Catalysed by ribonucleoside-diphosphate reductase subunit M1: 105225087, 125779622; ribonucleoside-diphosphate reductase subunit M2: RnrS (105230669).
  Trypanothione => Trypanothione disulfide. 2'-Deoxyribonucleoside diphosphate + Trypanothione disulfide + H2O <=> Ribonucleoside diphosphate + Trypanothione (R08364, EC 1.17.4.1). Catalysed by ribonucleoside-diphosphate reductase subunit M1: 105225087, 125779622; ribonucleoside-diphosphate reductase subunit M2: RnrS.
  NADP+ => NADPH. Isocitrate + NADP+ <=> 2-Oxoglutarate + CO2 + NADPH + H+ (R00267, EC 1.1.1.42). Catalysed by isocitrate dehydrogenase: Idh (105224810).
  NADP+ => NADPH. 6-Phospho-D-gluconate + NADP+ <=> D-Ribulose 5-phosphate + CO2 + NADPH + H+ (R01528, EC 1.1.1.44). Catalysed by 6-phosphogluconate dehydrogenase: Pgd (105224335).
  NADP+ => NADPH. beta-D-Glucose 6-phosphate + NADP+ <=> D-Glucono-1,5-lactone 6-phosphate + NADPH + H+ (R02736, EC 1.1.1.363, 1.1.1.49). Catalysed by glucose-6-phosphate 1-dehydrogenase: Zw (105231966).
  L-Ornithine => Putrescine. L-Ornithine <=> Putrescine + CO2 (R00670, EC 4.1.1.17). Catalysed by ornithine decarboxylase: Odc1 (105225409).
  Putrescine => Spermidine. S-Adenosylmethioninamine + Putrescine <=> 5'-Methylthioadenosine + Spermidine (R01920, EC 2.5.1.16). Catalysed by spermidine synthase: SpdS (105225442).
  Cadaverine => Aminopropylcadaverine. S-Adenosylmethioninamine + Cadaverine <=> 5'-Methylthioadenosine + Aminopropylcadaverine (R08359, EC 2.5.1.16). Catalysed by spermidine synthase: SpdS.

## Modules complete in this genome
  Glutathione biosynthesis, glutamate => glutathione (M00118)
